Chondroitin sulfate biosynthesis in Merops nubicus

Class: Glycan metabolism. Proteins placed by automatic annotation (unreviewed entries).

Member: protein xylosyltransferase (EC 2.4.2.26). Genes: N331_06247 (A0A091R9M7)
  L-seryl-[protein] + UDP-alpha-D-xylose = 3-O-(beta-D-xylosyl)-L-seryl-[protein] + UDP + H(+) [RHEA:50192]
